Organism: Avicennia marina
Source: MapMan bin assignment (PLAZA 5.0)

Genes assigned to this bin (1):
- MSTRG.12184

MapMan bin: Protein translocation > endoplasmic reticulum > co-translational insertion system > SRP (signal recognition particle) complex > component SRP19
Identifier: 23.3.1.1.1
Parent bin: Protein translocation > endoplasmic reticulum > co-translational insertion system > SRP (signal recognition particle) complex
